A KEGG organism pathway
Organism: Streptomyces griseoaurantiacus (Prokaryotes > Bacteria > Actinomycetota > Streptomyces)
The steps and any description are KEGG's general ones. This genome's genes are matched to them by orthology.
Only part of this genome's gene assignments is listed here.

Reaction sequence 1
1. Pyruvate + Thiamin diphosphate => 2-(alpha-Hydroxyethyl)thiamine diphosphate. Pyruvate + Thiamin diphosphate <=> 2-(alpha-Hydroxyethyl)thiamine diphosphate + CO2 (R00014, EC 1.2.4.1). Catalysed by pyruvate dehydrogenase E1 component: aceE (V9K83_23125), aceE (V9K83_24020).
2. 2-(alpha-Hydroxyethyl)thiamine diphosphate + Enzyme N6-(lipoyl)lysine <=> [Dihydrolipoyllysine-residue acetyltransferase] S-acetyldihydrolipoyllysine + Thiamin diphosphate (R03270, EC 1.2.4.1). Catalysed by pyruvate dehydrogenase E1 component: aceE.
3. [Dihydrolipoyllysine-residue acetyltransferase] S-acetyldihydrolipoyllysine => Acetyl-CoA + Enzyme N6-(dihydrolipoyl)lysine. Acetyl-CoA + Enzyme N6-(dihydrolipoyl)lysine <=> CoA + [Dihydrolipoyllysine-residue acetyltransferase] S-acetyldihydrolipoyllysine (R02569, EC 2.3.1.12). Catalysed by pyruvate dehydrogenase E2 component (dihydrolipoyllysine-residue acetyltransferase): sucB (V9K83_24030).
  Alternative to steps 1-3: Pyruvate => Acetyl-CoA. Pyruvate + CoA + NAD+ <=> Acetyl-CoA + CO2 + NADH + H+ (R00209, EC 1.2.1.104). Catalysed by pyruvate dehydrogenase E1 component: aceE; dihydrolipoyl dehydrogenase: lpdA (V9K83_24035); pyruvate dehydrogenase E2 component (dihydrolipoyllysine-residue acetyltransferase): sucB.
4. Enzyme N6-(dihydrolipoyl)lysine <=> Enzyme N6-(lipoyl)lysine. Enzyme N6-(dihydrolipoyl)lysine + NAD+ <=> Enzyme N6-(lipoyl)lysine + NADH + H+ (R07618, EC 1.8.1.4). Catalysed by dihydrolipoyl dehydrogenase: lpdA.

Reaction sequence 2
1. Octanoyl-[acp] => [Lipoyl-carrier protein E2]-N6-octanoyl-L-lysine. Octanoyl-[acp] + Lipoyl-carrier protein E2 <=> [Lipoyl-carrier protein E2]-N6-octanoyl-L-lysine + Acyl-carrier protein (R12427, EC 2.3.1.181). Catalysed by lipoyl(octanoyl) transferase: lipB (V9K83_23975).
2. [Lipoyl-carrier protein E2]-N6-octanoyl-L-lysine => Enzyme N6-(dihydrolipoyl)lysine. [Lipoyl-carrier protein E2]-N6-octanoyl-L-lysine + [Fe-S] cluster scaffold protein carrying a [4Fe-4S]2+ cluster + 2 S-Adenosyl-L-methionine + 2 Reduced [2Fe-2S] ferredoxin + 8 H+ <=> Enzyme N6-(dihydrolipoyl)lysine + [Fe-S] cluster scaffold protein + 2 Hydrogen sulfide + 4 Fe2+ + 2 L-Methionine + 2 5'-Deoxyadenosine + 2 Oxidized [2Fe-2S] ferredoxin (R12423, EC 2.8.1.8). Catalysed by lipoyl synthase: lipA (V9K83_23970).
3. From the substrate of step 1: Octanoyl-[acp] => [Glycine cleavage system H]-N6-octanoyl-L-lysine. Octanoyl-[acp] + Glycine cleavage system H <=> [Glycine cleavage system H]-N6-octanoyl-L-lysine + Acyl-carrier protein (R12428, EC 2.3.1.181). Catalysed by lipoyl(octanoyl) transferase: lipB.
4. [Glycine cleavage system H]-N6-octanoyl-L-lysine => Dihydrolipoylprotein. [Glycine cleavage system H]-N6-octanoyl-L-lysine + [Fe-S] cluster scaffold protein carrying a [4Fe-4S]2+ cluster + 2 S-Adenosyl-L-methionine + 2 Reduced [2Fe-2S] ferredoxin + 8 H+ <=> Dihydrolipoylprotein + [Fe-S] cluster scaffold protein + 2 Hydrogen sulfide + 4 Fe2+ + 2 L-Methionine + 2 5'-Deoxyadenosine + 2 Oxidized [2Fe-2S] ferredoxin (R12424, EC 2.8.1.8). Catalysed by lipoyl synthase: lipA.

Reaction sequence 3
1. Glycine + Lipoylprotein <=> [Protein]-S8-aminomethyldihydrolipoyllysine + CO2 (R03425, EC 1.4.4.2). Catalysed by glycine cleavage system P protein (glycine dehydrogenase): gcvP (V9K83_27700).
2. [Protein]-S8-aminomethyldihydrolipoyllysine + Tetrahydrofolate <=> Dihydrolipoylprotein + 5,10-Methylenetetrahydrofolate + Ammonia (R04125, EC 2.1.2.10). Catalysed by glycine cleavage system T protein (aminomethyltransferase): gcvT (V9K83_09265).
3. Dihydrolipoylprotein <=> Lipoylprotein. Dihydrolipoylprotein + NAD+ <=> Lipoylprotein + NADH + H+ (R03815, EC 1.8.1.4). Catalysed by dihydrolipoyl dehydrogenase: lpdA.
4. From the substrate of step 2: Glycine + Tetrahydrofolate => Ammonia + 5,10-Methylenetetrahydrofolate. Glycine + Tetrahydrofolate + NAD+ <=> 5,10-Methylenetetrahydrofolate + Ammonia + CO2 + NADH + H+ (R01221, EC 1.4.1.27). Catalysed by glycine cleavage system P protein (glycine dehydrogenase): gcvP; dihydrolipoyl dehydrogenase: lpdA; glycine cleavage system T protein (aminomethyltransferase): gcvT; glycine cleavage system H protein: gcvH (V9K83_09270).

Further reactions
  Links Thiamin diphosphate + 3-Methyl-2-oxobutanoic acid and 2-Methyl-1-hydroxypropyl-ThPP. 3-Methyl-2-oxobutanoic acid + Thiamin diphosphate <=> 2-Methyl-1-hydroxypropyl-ThPP + CO2 (R07599, EC 1.2.4.4). Catalysed by 2-oxoisovalerate dehydrogenase E1 component subunit alpha: pdhA (V9K83_16070), pdhA (V9K83_16125).
  Links 2-Methyl-1-hydroxypropyl-ThPP + Enzyme N6-(lipoyl)lysine and Thiamin diphosphate + [Dihydrolipoyllysine-residue (2-methylpropanoyl)transferase] S-(2-methylpropanoyl)dihydrolipoyllysine. 2-Methyl-1-hydroxypropyl-ThPP + Enzyme N6-(lipoyl)lysine <=> [Dihydrolipoyllysine-residue (2-methylpropanoyl)transferase] S-(2-methylpropanoyl)dihydrolipoyllysine + Thiamin diphosphate (R07600, EC 1.2.4.4). Catalysed by 2-oxoisovalerate dehydrogenase E1 component subunit alpha: pdhA.
  Links Thiamin diphosphate + 4-Methyl-2-oxopentanoate and 3-Methyl-1-hydroxybutyl-ThPP. 4-Methyl-2-oxopentanoate + Thiamin diphosphate <=> 3-Methyl-1-hydroxybutyl-ThPP + CO2 (R07601, EC 1.2.4.4). Catalysed by 2-oxoisovalerate dehydrogenase E1 component subunit alpha: pdhA.
  Links 3-Methyl-1-hydroxybutyl-ThPP + Enzyme N6-(lipoyl)lysine and Thiamin diphosphate + [Dihydrolipoyllysine-residue (2-methylpropanoyl)transferase] S-(3-methylbutanoyl)dihydrolipoyllysine. 3-Methyl-1-hydroxybutyl-ThPP + Enzyme N6-(lipoyl)lysine <=> [Dihydrolipoyllysine-residue (2-methylpropanoyl)transferase] S-(3-methylbutanoyl)dihydrolipoyllysine + Thiamin diphosphate (R07602, EC 1.2.4.4). Catalysed by 2-oxoisovalerate dehydrogenase E1 component subunit alpha: pdhA.
  Links Thiamin diphosphate + (S)-3-Methyl-2-oxopentanoic acid and 2-Methyl-1-hydroxybutyl-ThPP. (S)-3-Methyl-2-oxopentanoic acid + Thiamin diphosphate <=> 2-Methyl-1-hydroxybutyl-ThPP + CO2 (R07603, EC 1.2.4.4). Catalysed by 2-oxoisovalerate dehydrogenase E1 component subunit alpha: pdhA.
  Links 2-Methyl-1-hydroxybutyl-ThPP + Enzyme N6-(lipoyl)lysine and Thiamin diphosphate + [Dihydrolipoyllysine-residue (2-methylpropanoyl)transferase] S-(2-methylbutanoyl)dihydrolipoyllysine. 2-Methyl-1-hydroxybutyl-ThPP + Enzyme N6-(lipoyl)lysine <=> [Dihydrolipoyllysine-residue (2-methylpropanoyl)transferase] S-(2-methylbutanoyl)dihydrolipoyllysine + Thiamin diphosphate (R07604, EC 1.2.4.4). Catalysed by 2-oxoisovalerate dehydrogenase E1 component subunit alpha: pdhA.
  (R)-Lipoate => Lipoyl-AMP. ATP + (R)-Lipoate <=> Diphosphate + Lipoyl-AMP (R07770, EC 6.3.1.20). Catalysed by lipoate---protein ligase: V9K83_30675.
  Octanoic acid => [Lipoyl-carrier protein E2]-N6-octanoyl-L-lysine. ATP + Octanoic acid + Lipoyl-carrier protein E2 <=> [Lipoyl-carrier protein E2]-N6-octanoyl-L-lysine + AMP + Diphosphate (R12429, EC 6.3.1.20). Catalysed by lipoate---protein ligase: V9K83_30675.
  (R)-Lipoate => Lipoylprotein. ATP + (R)-Lipoate + Glycine cleavage system H <=> Lipoylprotein + AMP + Diphosphate (R12433, EC 6.3.1.20). Catalysed by lipoate---protein ligase: V9K83_30675.
  Dihydrolipoate => Dihydrolipoyl-AMP. ATP + Dihydrolipoate <=> Dihydrolipoyl-AMP + Diphosphate (R12434). Catalysed by lipoate---protein ligase: V9K83_30675.
  (R)-Lipoate => Enzyme N6-(lipoyl)lysine. ATP + (R)-Lipoate + Lipoyl-carrier protein E2 <=> Enzyme N6-(lipoyl)lysine + AMP + Diphosphate (R12449, EC 6.3.1.20). Catalysed by lipoate---protein ligase: V9K83_30675.

Name of this pathway: Lipoic acid metabolism - Streptomyces griseoaurantiacus
KEGG pathway sgrs00785
Class: Metabolism > Metabolism of cofactors and vitamins

Modules complete in this genome
  Glycine cleavage system (M00621)
  Pyruvate oxidation, pyruvate => acetyl-CoA (M00307)
  Lipoic acid biosynthesis, plants and bacteria, octanoyl-ACP => dihydrolipoyl-E2/H (M00881)
